Organism: Natrarchaeobaculum aegyptiacum JWNM-HA 15, genome GCF_002156705.1 (Euryarchaeota); 17 of 20 orthologous groups of one pathway present.

- PurF, Glutamine phosphoribosylpyrophosphate amidotransferase (COG0034; EC 2.4.2.14): B1756_RS04545 (WP_086887482.1, 490 aa)
  5-phospho-beta-D-ribosylamine + L-glutamate + diphosphate = 5-phospho-alpha-D-ribose 1-diphosphate + L-glutamine + H2O
- PurD, Phosphoribosylamine-glycine ligase (COG0151; EC 6.3.4.13): B1756_RS09955 (WP_086888397.1, 451 aa)
  5-phospho-beta-D-ribosylamine + glycine + ATP = N(1)-(5-phospho-beta-D-ribosyl)glycinamide + ADP + phosphate + H(+)
- PurU, Formyltetrahydrofolate hydrolase (COG0788; EC 3.5.1.10): B1756_RS06095 (WP_086887743.1, 316 aa)
  (6R)-10-formyltetrahydrofolate + H2O = (6S)-5,6,7,8-tetrahydrofolate + formate + H(+)
- PurL1, Phosphoribosylformylglycinamidine (FGAM) synthase, synthetase domain (COG0046; EC 6.3.5.3): B1756_RS18220 (WP_086889842.1, 740 aa)
  N(2)-formyl-N(1)-(5-phospho-beta-D-ribosyl)glycinamide + L-glutamine + ATP + H2O = 2-formamido-N(1)-(5-O-phospho-beta-D-ribosyl)acetamidine + L-glutamate + ADP + phosphate + H(+)
- PurL2, Phosphoribosylformylglycinamidine (FGAM) synthase, glutamine amidotransferase domain (COG0047; EC 6.3.5.3): B1756_RS06150 (WP_086887750.1, 228 aa)
  N(2)-formyl-N(1)-(5-phospho-beta-D-ribosyl)glycinamide + L-glutamine + ATP + H2O = 2-formamido-N(1)-(5-O-phospho-beta-D-ribosyl)acetamidine + L-glutamate + ADP + phosphate + H(+)
- PurS, Phosphoribosylformylglycinamidine (FGAM) synthase, PurS subunit (COG1828; EC 6.3.5.3): B1756_RS06145 (WP_086890069.1, 83 aa)
  N(2)-formyl-N(1)-(5-phospho-beta-D-ribosyl)glycinamide + L-glutamine + ATP + H2O = 2-formamido-N(1)-(5-O-phospho-beta-D-ribosyl)acetamidine + L-glutamate + ADP + phosphate + H(+)
- PurM, Phosphoribosylaminoimidazole (AIR) synthetase (COG0150; EC 6.3.3.1): B1756_RS00300 (WP_086886730.1, 328 aa)
  2-formamido-N(1)-(5-O-phospho-beta-D-ribosyl)acetamidine + ATP = 5-amino-1-(5-phospho-beta-D-ribosyl)imidazole + ADP + phosphate + H(+)
- PurK, Phosphoribosylaminoimidazole carboxylase (NCAIR synthetase) (COG0026; EC 6.3.4.18): B1756_RS15100 (WP_086889296.1, 386 aa)
  5-amino-1-(5-phospho-beta-D-ribosyl)imidazole + hydrogencarbonate + ATP = 5-carboxyamino-1-(5-phospho-D-ribosyl)imidazole + ADP + phosphate + 2 H(+)
- PurE, Phosphoribosylcarboxyaminoimidazole (NCAIR) mutase (COG0041; EC 5.4.99.18): B1756_RS15105 (WP_086889297.1, 212 aa)
  5-carboxyamino-1-(5-phospho-D-ribosyl)imidazole + H(+) = 5-amino-1-(5-phospho-D-ribosyl)imidazole-4-carboxylate
- PurC, Phosphoribosylaminoimidazole-succinocarboxamide (SAICAR) synthase (COG0152; EC 6.3.2.6): B1756_RS06085 (WP_086887741.1, 339 aa)
  5-amino-1-(5-phospho-D-ribosyl)imidazole-4-carboxylate + L-aspartate + ATP = (2S)-2-[5-amino-1-(5-phospho-beta-D-ribosyl)imidazole-4-carboxamido]succinate + ADP + phosphate + 2 H(+)
- PurB, Adenylosuccinate lyase (COG0015; EC 4.3.2.2): B1756_RS13455 (WP_086889009.1, 462 aa)
  (1) N(6)-(1,2-dicarboxyethyl)-AMP = fumarate + AMP. (2) (2S)-2-[5-amino-1-(5-phospho-beta-D-ribosyl)imidazole-4-carboxamido]succinate = 5-amino-1-(5-phospho-beta-D-ribosyl)imidazole-4-carboxamide + fumarate
- PurH, Phosphoribosylaminoimidazolecarboxamide formyltransferase (AICAR transformylase) (COG0138; EC 2.1.2.3): B1756_RS13460 (WP_086889010.1, 545 aa)
  (6R)-10-formyltetrahydrofolate + 5-amino-1-(5-phospho-beta-D-ribosyl)imidazole-4-carboxamide = 5-formamido-1-(5-phospho-D-ribosyl)imidazole-4-carboxamide + (6S)-5,6,7,8-tetrahydrofolate
- PurO, Archaeal IMP cyclohydrolase (COG3363; EC 3.5.4.10): B1756_RS07995 (WP_086888065.1, 198 aa)
  IMP + H2O = 5-formamido-1-(5-phospho-D-ribosyl)imidazole-4-carboxamide
- PurA, Adenylosuccinate synthase (COG0104; EC 6.3.4.4): B1756_RS16080 (WP_086889472.1, 453 aa)
  IMP + L-aspartate + GTP = N(6)-(1,2-dicarboxyethyl)-AMP + GDP + phosphate + 2 H(+)
- GuaB, IMP dehydrogenase/GMP reductase (COG0516; EC 1.1.1.205): B1756_RS01090 (WP_086886868.1, 500 aa)
  IMP + NAD(+) + H2O = XMP + NADH + H(+)
- GuaA1, GMP synthase, glutamine amidotransferase domain (COG0518; EC 6.3.5.2): B1756_RS01810 (WP_086887002.1, 185 aa), B1756_RS05375 (WP_086887617.1, 224 aa), B1756_RS08205 (WP_086888102.1, 273 aa)
  XMP + L-glutamine + ATP + H2O = GMP + L-glutamate + AMP + diphosphate + 2 H(+)
- GuaA2, GMP synthase, PP-ATPase domain/subunit (COG0519; EC 6.3.5.2): B1756_RS05450 (WP_086887629.1, 305 aa)
  XMP + L-glutamine + ATP + H2O = GMP + L-glutamate + AMP + diphosphate + 2 H(+)
Not found in this genome: PurN (COG0299), PurT (COG0027), PurP (COG1759)

Pathway or system: Purine biosynthesis.
